# Glutathione metabolism - Eupeodes corollae
KEGG pathway ecoe00480
Organism: Eupeodes corollae (Eukaryotes > Animals > Insects > Diptera)
Projected from a reference pathway through KEGG orthologs, so not all of it need apply to this organism.
Class: Metabolism > Metabolism of other amino acids

Glutathione biosynthesis, glutamate => glutathione (module M00118, complete in this genome)
(1) L-Glutamate => gamma-L-Glutamyl-L-cysteine. ATP + L-Glutamate + L-Cysteine <=> ADP + Orthophosphate + gamma-L-Glutamyl-L-cysteine (R00894, EC 6.3.2.2). Catalysed by glutamate---cysteine ligase catalytic subunit: Gclc (129944040); glutamate---cysteine ligase regulatory subunit: Gclm (129941098).
(2) gamma-L-Glutamyl-L-cysteine => Glutathione. ATP + gamma-L-Glutamyl-L-cysteine + Glycine <=> ADP + Orthophosphate + Glutathione (R00497, EC 6.3.2.3). Catalysed by glutathione synthase: 129947507.

Further reactions
* gamma-L-Glutamyl-L-cysteine => L-Cysteine + 5-Oxoproline. gamma-L-Glutamyl-L-cysteine <=> 5-Oxoproline + L-Cysteine (R02743, EC 4.3.2.9). Catalysed by gamma-glutamylcyclotransferase: 129938600.
* 5-Oxoproline => L-Glutamate. ATP + 5-Oxoproline + 2 H2O <=> ADP + Orthophosphate + L-Glutamate (R00251, EC 3.5.2.9). Catalysed by 5-oxoprolinase (ATP-hydrolysing): 129954202.
* Glutathione => Glutathione disulfide. Hydrogen peroxide + 2 Glutathione <=> Glutathione disulfide + 2 H2O (R00274, EC 1.11.1.9). Catalysed by glutathione peroxidase: Gtpx (129946145).
* Glutathione => Cys-Gly + L-Glutamate. Glutathione + H2O <=> Cys-Gly + L-Glutamate (R00494, EC 3.4.19.13). Catalysed by gamma-glutamyltranspeptidase / glutathione hydrolase / leukotriene-C4 hydrolase: 129945989, 129948489, 129948490.
* Cys-Gly => Glycine + L-Cysteine. Cys-Gly + H2O <=> L-Cysteine + Glycine (R00899, EC 3.4.11.1, 3.4.11.2). Catalysed by leucyl aminopeptidase: Dip-B (129939085), 129940275; aminopeptidase N: 129938346, 129944476, 129944477, superdeath (129954013), 129954190; cytosol aminopeptidase: 129943205, 129948418.
* Glutathione + L-Amino acid => (5-L-Glutamyl)-L-amino acid + Cys-Gly. Glutathione + L-Amino acid <=> Cys-Gly + (5-L-Glutamyl)-L-amino acid (R01262, EC 2.3.2.2). Catalysed by gamma-glutamyltranspeptidase / glutathione hydrolase / leukotriene-C4 hydrolase: 129945989, 129948489, 129948490.
* (5-L-Glutamyl)-L-amino acid <=> 5-Oxoproline + L-Amino acid (R03749, EC 4.3.2.9). Catalysed by gamma-glutamylcyclotransferase: 129938600.
* RX + Glutathione => R-S-Glutathione. RX + Glutathione <=> Halide + R-S-Glutathione (R03522, EC 2.5.1.18). Catalysed by glutathione S-transferase: 129939535, gfzf (129942130), 129942858, 129943075, 129943076, 129944402, 129944403, 129944449, 129944450, GstT4 (129946549), 129947323, 129948097, 129948098, GstE11 (129951648), GstE14 (129952943), GstE13 (129952944), GstE12 (129952945), 129952946, 129952948, 129952949, 129952950, 129952951, 129952952, 129952955, GstD11 (129954036); prostaglandin-H2 D-isomerase / glutathione transferase: GstS1 (129949879).
* R-S-Glutathione => R-S-Cysteinylglycine + L-Glutamate. R-S-Glutathione + H2O <=> R-S-Cysteinylglycine + L-Glutamate (R03916, EC 2.3.2.2). Catalysed by gamma-glutamyltranspeptidase / glutathione hydrolase / leukotriene-C4 hydrolase: 129945989, 129948489, 129948490.
* R-S-Cysteinylglycine => S-Substituted L-cysteine + Glycine. R-S-Cysteinylglycine + H2O <=> S-Substituted L-cysteine + Glycine (R04951, EC 3.4.11.1, 3.4.11.2). Catalysed by leucyl aminopeptidase: Dip-B, 129940275; aminopeptidase N: 129938346, 129944476, 129944477, superdeath, 129954190; cytosol aminopeptidase: 129943205, 129948418.
* Glutathione <=> Cys-Gly + 5-Oxoproline (R11861, EC 4.3.2.7). Catalysed by glutathione-specific gamma-glutamylcyclotransferase: 129939077, 129954057.
* Glutathione => Glutathione disulfide. 2 Glutathione + ROOH <=> Glutathione disulfide + H2O + ROH (R12578, EC 1.11.1.27). Catalysed by peroxiredoxin 6: Prx6a (129939440).
* Spermidine => Spermine. S-Adenosylmethioninamine + Spermidine <=> 5'-Methylthioadenosine + Spermine (R02869, EC 2.5.1.22). Catalysed by spermine synthase: Sms (129944437).
* Tryparedoxin => Tryparedoxin disulfide. 2'-Deoxyribonucleoside diphosphate + Tryparedoxin disulfide + H2O <=> Ribonucleoside diphosphate + Tryparedoxin (R08363, EC 1.17.4.1). Catalysed by ribonucleoside-diphosphate reductase subunit M1: RnrL (129946423); ribonucleoside-diphosphate reductase subunit M2: RnrS (129951539).
* Trypanothione => Trypanothione disulfide. 2'-Deoxyribonucleoside diphosphate + Trypanothione disulfide + H2O <=> Ribonucleoside diphosphate + Trypanothione (R08364, EC 1.17.4.1). Catalysed by ribonucleoside-diphosphate reductase subunit M1: RnrL; ribonucleoside-diphosphate reductase subunit M2: RnrS.
* NADP+ => NADPH. Isocitrate + NADP+ <=> 2-Oxoglutarate + CO2 + NADPH + H+ (R00267, EC 1.1.1.42). Catalysed by isocitrate dehydrogenase: Idh (129945336).
* NADP+ => NADPH. 6-Phospho-D-gluconate + NADP+ <=> D-Ribulose 5-phosphate + CO2 + NADPH + H+ (R01528, EC 1.1.1.44). Catalysed by 6-phosphogluconate dehydrogenase: Pgd (129945597).
* NADP+ => NADPH. beta-D-Glucose 6-phosphate + NADP+ <=> D-Glucono-1,5-lactone 6-phosphate + NADPH + H+ (R02736, EC 1.1.1.363, 1.1.1.49). Catalysed by glucose-6-phosphate 1-dehydrogenase: Zw (129944396).
* L-Ornithine => Putrescine. L-Ornithine <=> Putrescine + CO2 (R00670, EC 4.1.1.17). Catalysed by ornithine decarboxylase: 129939816, 129942036, 129951296.
* Putrescine => Spermidine. S-Adenosylmethioninamine + Putrescine <=> 5'-Methylthioadenosine + Spermidine (R01920, EC 2.5.1.16). Catalysed by spermidine synthase: SpdS (129938488).
* Cadaverine => Aminopropylcadaverine. S-Adenosylmethioninamine + Cadaverine <=> 5'-Methylthioadenosine + Aminopropylcadaverine (R08359, EC 2.5.1.16). Catalysed by spermidine synthase: SpdS.

Modules complete in this genome
* Glutathione biosynthesis, glutamate => glutathione (M00118)
